Heme biosynthesis in Neotabrizicola shimadae N10

Genome GCF_019623905.1 (Alphaproteobacteria); 10 of 14 orthologous groups present.

- GlnS, Glutamyl-tRNA synthetase (COG0008; EC 6.1.1.17): JO391_RS01490 (WP_220662455.1, 441 aa), JO391_RS06440 (WP_220663486.1, 306 aa), JO391_RS11470 (WP_220660626.1, 467 aa)
- HemL, Glutamate-1-semialdehyde aminotransferase (COG0001; EC 5.4.3.8): JO391_RS03390 (WP_220662797.1, 456 aa), JO391_RS08060 (WP_220663972.1, 450 aa)
- HemB, Delta-aminolevulinic acid dehydratase (porphobilinogen synthase) (COG0113; EC 4.2.1.24): JO391_RS06100 (WP_220663388.1, 334 aa)
- HemC, Porphobilinogen deaminase (COG0181; EC 2.5.1.61): JO391_RS11250 (WP_220660585.1, 312 aa)
- HemD, Uroporphyrinogen-III synthase (COG1587; EC 4.2.1.75): JO391_RS19610 (WP_220662078.1, 243 aa)
- HemE, Uroporphyrinogen-III decarboxylase (COG0407; EC 4.1.1.37): JO391_RS11255 (WP_220660586.1, 343 aa)
- HemF, Coproporphyrinogen III oxidase, oxygen-dependent (COG0408; EC 1.3.3.3): JO391_RS02210 (WP_220662582.1, 287 aa)
- HemN, Coproporphyrinogen III oxidase, SAM-dependent (COG0635; EC 1.3.98.3): JO391_RS10190 (WP_220660391.1, 451 aa), JO391_RS17035 (WP_220661631.1, 383 aa)
- HemJ, Protoporphyrinogen oxidase HemJ (COG1981; EC 1.3.99.-): JO391_RS17070 (WP_220661636.1, 149 aa)
- HemH, Protoheme ferro-lyase (ferrochelatase) (COG0276; EC 4.99.1.1): JO391_RS15720 (WP_220661389.1, 364 aa)
Not found in this genome: HemA (COG0373), FldA (COG0716), HemY (COG1232), CysG2 (COG1648)
